Pathway: Valine, leucine and isoleucine biosynthesis - Pieris rapae (cabbage white)
KEGG pathway prap00290
Organism: Pieris rapae (cabbage white) (Eukaryotes > Animals > Insects > Lepidoptera)
Genes are placed on KEGG's reference pathway by orthology. The organism may not use every step.
Class: Metabolism > Amino acid metabolism

Reactions:
3-Methyl-2-oxobutanoic acid => L-Valine. L-Valine + 2-Oxoglutarate <=> 3-Methyl-2-oxobutanoic acid + L-Glutamate (R01214, EC 2.6.1.42). Catalysed by branched-chain amino acid aminotransferase: Bcat (110992860).
(S)-3-Methyl-2-oxopentanoic acid => L-Isoleucine. L-Isoleucine + 2-Oxoglutarate <=> (S)-3-Methyl-2-oxopentanoic acid + L-Glutamate (R02199, EC 2.6.1.42). Catalysed by branched-chain amino acid aminotransferase: Bcat.
L-Threonine => 2-Oxobutanoate. L-Threonine <=> 2-Oxobutanoate + Ammonia (R00996, EC 4.3.1.19). Catalysed by threonine dehydratase: 110994286, 110994290, 110994296, 110994304, 110994277.
L-Leucine <=> 4-Methyl-2-oxopentanoate. L-Leucine + 2-Oxoglutarate <=> 4-Methyl-2-oxopentanoate + L-Glutamate (R01090, EC 2.6.1.42). Catalysed by branched-chain amino acid aminotransferase: Bcat.
